Dimethylallyl diphosphate biosynthesis in Ruegeria denitrificans

Class: Isoprenoid biosynthesis. Proteins placed by automatic annotation (unreviewed entries).

Sub-pathway: dimethylallyl diphosphate from (2E)-4-hydroxy-3-methylbutenyl diphosphate
Step 1 of 1: 4-hydroxy-3-methylbut-2-enyl diphosphate reductase (EC 1.17.7.4). Genes: ispH (RUE5091_03974, A0A0P1IJ94)
  dimethylallyl diphosphate + 2 oxidized [2Fe-2S]-[ferredoxin] + H2O = (2E)-4-hydroxy-3-methylbut-2-enyl diphosphate + 2 reduced [2Fe-2S]-[ferredoxin] + 2 H(+) [RHEA:24825]
  isopentenyl diphosphate + 2 oxidized [2Fe-2S]-[ferredoxin] + H2O = (2E)-4-hydroxy-3-methylbut-2-enyl diphosphate + 2 reduced [2Fe-2S]-[ferredoxin] + 2 H(+) [RHEA:24488]

Sub-pathway: dimethylallyl diphosphate from isopentenyl diphosphate
Step 1 of 1: isopentenyl-diphosphate Delta-isomerase (EC 5.3.3.2). Genes: idi (RUE5091_03009, A0A0P1IE27)
  isopentenyl diphosphate = dimethylallyl diphosphate [RHEA:23284]
